# Protein translocation > chloroplast > inner envelope TIC translocation system > AAA-ATPase motor complex > FtsH12-FtsHi subcomplex

Organism: Malus domestica
Source: MapMan bin assignment (PLAZA 5.0)

Protein translocation > chloroplast > inner envelope TIC translocation system > AAA-ATPase motor complex > FtsH12-FtsHi subcomplex > component FtsH12 (1):
- MD05G1229800

Protein translocation > chloroplast > inner envelope TIC translocation system > AAA-ATPase motor complex > FtsH12-FtsHi subcomplex > component FtsHi (4):
- MD09G1206000
- MD09G1080100
- MD17G1070600
- MD02G1315900

Identifier: 23.1.3.4.1
Parent bin: Protein translocation > chloroplast > inner envelope TIC translocation system > AAA-ATPase motor complex
Child terms with annotated genes: Protein translocation > chloroplast > inner envelope TIC translocation system > AAA-ATPase motor complex > FtsH12-FtsHi subcomplex > component FtsH12 (1); Protein translocation > chloroplast > inner envelope TIC translocation system > AAA-ATPase motor complex > FtsH12-FtsHi subcomplex > component FtsHi (4)
